Protein translocation > nucleus > nucleocytoplasmic transport > cargo receptor activities > import karyopherin (IMB4)
Brassica oleracea, MapMan bin assignment (PLAZA 5.0)

Identifier: 23.5.1.2.5
Parent bin: Protein translocation > nucleus > nucleocytoplasmic transport > cargo receptor activities

Genes assigned to this bin (2):
- BolC7t46041H
- BolC1t02333H
